EMBL GEMs Desulfobacca acetoxidans DSM 11109: Vitamins and Cofactor Biosynthesis
Organism: Desulfobacca acetoxidans DSM 11109
9 reactions and 8 genes.
The model file names no subsystems; reactions are grouped by the subsystem or pathway that their identifiers have in BiGG, VMH, KEGG or MetaCyc, so a group may be only a fragment of its pathway.

- Coenzyme A + H2O → 2 H+ + Pantetheine 4'-phosphate + Adenosine 3',5'-bisphosphate in the cytosol. Acyl Carrier Protein Synthase (EC 3.6.1.-), encoded by WP_013706497.1.
- Chorismate + H+ + IMP + Phosphoenolpyruvate → CO2 + 2 Phosphate + Pyruvate + Futalosine in the cytosol. Futalosine synthase, encoded by WP_083800236.1.
- H2O + Futalosine → Hypoxanthine + De-hypoxanthine futalosine in the cytosol. Futalosine hydrolase (EC 3.2.2.26), no gene assigned.
- 2 S-Adenosyl-L-methionine + 2 Flavodoxin reduced + De-hypoxanthine futalosine → 2 5'-Deoxyadenosine + 2 Flavodoxin semi oxidized + 2 L-Methionine + Cyclic de-hypoxanthine futalosine in the cytosol. Dehypoxanthinylfutalosine cyclase, encoded by WP_013706378.1 or WP_013706379.1.
- Cyclic de-hypoxanthine futalosine → 1,4-Dihydroxy-2-naphthoate + D-Glyceraldehyde in the cytosol. 1,4-dihydroxy-6-naphthoate synthase, no gene assigned.
- Flavin adenine dinucleotide reduced + H+ + 5,10-Methylenetetrahydrofolate → 5-Methyltetrahydrofolate + Flavin adenine dinucleotide oxidized in the cytosol. 5,10-methylenetetrahydrofolate reductase (FADH2) (EC 1.7.99.5), encoded by WP_013705318.1.
- D-4'-Phosphopantothenate + CTP + L-Cysteine → N-((R)-4-Phosphopantothenoyl)-L-cysteine + CDP + H+ + Phosphate in the cytosol. Phosphopantothenate-cysteine ligase (EC 6.3.2.5), encoded by WP_013707249.1.
- 2 S-Adenosyl-L-methionine + Coproporphyrinogen III + 2 Nicotinamide adenine dinucleotide phosphate - reduced + 2 Ferredoxin (oxidized form 4:2) → 2 CO2 + 2 5'-Deoxyadenosine + 2 H+ + 2 L-Methionine + 2 Nicotinamide adenine dinucleotide phosphate + Protoporphyrinogen IX + 2 Ferredoxin (reduced form 4:2) in the cytosol. Oxygen Independent coproporphyrinogen-III oxidase, encoded by WP_013705128.1.
- 2-C-methyl-D-erythritol 2,4-cyclodiphosphate + H+ + Ferredoxin (reduced form 4:2) → 1-hydroxy-2-methyl-2-(E)-butenyl 4-diphosphate + H2O + Ferredoxin (oxidized form 4:2) in the cytosol. 2C-methyl-D-erythritol 2,4 cyclodiphosphate dehydratase, encoded by WP_013706571.1.

Genes: WP_013706497.1, WP_013705128.1, WP_013706378.1, WP_013706379.1, WP_083800236.1, WP_013706571.1, WP_013705318.1, WP_013707249.1